Terpenoid backbone biosynthesis - Cohnella cholangitidis
KEGG pathway cchl00900
Organism: Cohnella cholangitidis (Prokaryotes > Bacteria > Bacilli > Cohnella)
The steps and any description are KEGG's general ones. This genome's genes are matched to them by orthology.
Only part of this genome's gene assignments is listed here.
Class: Metabolism > Metabolism of terpenoids and polyketides

[C5 isoprenoid biosynthesis, non-mevalonate pathway (module M00096, complete in this genome)]
1. D-Glyceraldehyde 3-phosphate + Pyruvate <=> 1-Deoxy-D-xylulose 5-phosphate. Pyruvate + D-Glyceraldehyde 3-phosphate <=> 1-Deoxy-D-xylulose 5-phosphate + CO2 (R05636, EC 2.2.1.7). Catalysed by 1-deoxy-D-xylulose-5-phosphate synthase: dxs (FPL14_26130).
2. 1-Deoxy-D-xylulose 5-phosphate => 2-C-Methyl-D-erythritol 4-phosphate. Reaction R05688.
3. 2-C-Methyl-D-erythritol 4-phosphate => 4-(Cytidine 5'-diphospho)-2-C-methyl-D-erythritol. 2-C-Methyl-D-erythritol 4-phosphate + CTP <=> 4-(Cytidine 5'-diphospho)-2-C-methyl-D-erythritol + Diphosphate (R05633, EC 2.7.7.60). Catalysed by 2-C-methyl-D-erythritol 4-phosphate cytidylyltransferase: ispD (FPL14_10685).
4. 4-(Cytidine 5'-diphospho)-2-C-methyl-D-erythritol => 2-Phospho-4-(cytidine 5'-diphospho)-2-C-methyl-D-erythritol. Reaction R05634.
5. 2-Phospho-4-(cytidine 5'-diphospho)-2-C-methyl-D-erythritol => 2-C-Methyl-D-erythritol 2,4-cyclodiphosphate. 2-Phospho-4-(cytidine 5'-diphospho)-2-C-methyl-D-erythritol <=> 2-C-Methyl-D-erythritol 2,4-cyclodiphosphate + CMP (R05637, EC 4.6.1.12). Catalysed by 2-C-methyl-D-erythritol 2,4-cyclodiphosphate synthase: FPL14_10680.
6. 2-C-Methyl-D-erythritol 2,4-cyclodiphosphate => 1-Hydroxy-2-methyl-2-butenyl 4-diphosphate. 2-C-Methyl-D-erythritol 2,4-cyclodiphosphate + 2 Reduced ferredoxin <=> 1-Hydroxy-2-methyl-2-butenyl 4-diphosphate + H2O + 2 Oxidized ferredoxin (R08689, EC 1.17.7.1). Catalysed by (E)-4-hydroxy-3-methylbut-2-enyl-diphosphate synthase: ispG (FPL14_23395). Alternatively: 1-Hydroxy-2-methyl-2-butenyl 4-diphosphate + H2O + Oxidized flavodoxin <=> 2-C-Methyl-D-erythritol 2,4-cyclodiphosphate + Reduced flavodoxin (R10859, EC 1.17.7.3). Catalysed by (E)-4-hydroxy-3-methylbut-2-enyl-diphosphate synthase: ispG.
7. 1-Hydroxy-2-methyl-2-butenyl 4-diphosphate => Isopentenyl diphosphate. Reaction R05884.
8. Isopentenyl diphosphate <=> Dimethylallyl diphosphate. Reaction R01123.

[C10-C20 isoprenoid biosynthesis, bacteria (module M00364, partly present)]
1. Dimethylallyl diphosphate + Isopentenyl diphosphate => Geranyl diphosphate. Dimethylallyl diphosphate + Isopentenyl diphosphate <=> Diphosphate + Geranyl diphosphate (R01658, EC 2.5.1.1). Catalysed by geranylgeranyl diphosphate synthase, type II: FPL14_26125.
2. Geranyl diphosphate + Isopentenyl diphosphate => trans,trans-Farnesyl diphosphate. Geranyl diphosphate + Isopentenyl diphosphate <=> Diphosphate + trans,trans-Farnesyl diphosphate (R02003, EC 2.5.1.10). Catalysed by geranylgeranyl diphosphate synthase, type II: FPL14_26125.
3. trans,trans-Farnesyl diphosphate + Isopentenyl diphosphate => Geranylgeranyl diphosphate. trans,trans-Farnesyl diphosphate + Isopentenyl diphosphate <=> Diphosphate + Geranylgeranyl diphosphate (R02061, EC 2.5.1.29). Catalysed by geranylgeranyl diphosphate synthase, type II: FPL14_26125.

[Further reactions]
  trans,trans-Farnesyl diphosphate => all-trans-Heptaprenyl diphosphate. trans,trans-Farnesyl diphosphate + 4 Isopentenyl diphosphate <=> all-trans-Heptaprenyl diphosphate + 4 Diphosphate (R09247, EC 2.5.1.30). Catalysed by heptaprenyl diphosphate synthase component 2: hepT (FPL14_26840).

[Modules complete in this genome]
  C5 isoprenoid biosynthesis, non-mevalonate pathway (M00096)
